Organism: Amborella trichopoda
Source: MapMan bin assignment (PLAZA 5.0)

Genes assigned to this bin (1):
- ATR0051G046

MapMan bin: Lipid metabolism > glycerolipid biosynthesis > phosphatidylethanolamine > mitochondrial phosphatidylserine decarboxylation pathway > phosphatidylserine-transfer-dependent route > UPS2-Mdm35 phospholipid transfer complex > component Mdm35
Identifier: 5.2.4.3.1.1.2
Parent bin: Lipid metabolism > glycerolipid biosynthesis > phosphatidylethanolamine > mitochondrial phosphatidylserine decarboxylation pathway > phosphatidylserine-transfer-dependent route > UPS2-Mdm35 phospholipid transfer complex
